Pathway: Terpenoid backbone biosynthesis - Rhizobium grahamii
KEGG pathway rgr00900
Organism: Rhizobium grahamii (Prokaryotes > Bacteria > Alphaproteobacteria > Rhizobium)
Genes are placed on KEGG's reference pathway by orthology. The organism may not use every step.
Class: Metabolism > Metabolism of terpenoids and polyketides

Terpenoids, also known as isoprenoids, are a large class of natural products consisting of isoprene (C5) units. There are two biosynthetic pathways, the mevalonate pathway and the non-mevalonate pathway or the MEP/DOXP pathway, for the terpenoid building blocks: isopentenyl diphosphate (IPP) and dimethylallyl diphosphate (DMAPP). The action of prenyltransferases then generates higher-order building blocks: geranyl diphosphate (GPP), farsenyl diphosphate (FPP), and geranylgeranyl diphosphate (GGPP), which are the precursors of monoterpenoids (C10), sesquiterpenoids (C15), and diterpenoids (C20), respectively. Condensation of these building blocks gives rise to the precursors of sterols (C30) and carotenoids (C40). The MEP/DOXP pathway is absent in higher animals and fungi, but in green plants the MEP/DOXP and mevalonate pathways co-exist in separate cellular compartments. The MEP/DOXP pathway, operating in the plastids, is responsible for the formation of essential oil monoterpenes and linalyl acetate, some sesquiterpenes, diterpenes, and carotenoids and phytol. The mevalonate pathway, operating in the cytosol, gives rise to triterpenes, sterols, and most sesquiterpenes.

[C5 isoprenoid biosynthesis, non-mevalonate pathway (module M00096, partly present)]
1. D-Glyceraldehyde 3-phosphate + Pyruvate <=> 1-Deoxy-D-xylulose 5-phosphate. Pyruvate + D-Glyceraldehyde 3-phosphate <=> 1-Deoxy-D-xylulose 5-phosphate + CO2 (R05636, EC 2.2.1.7). Catalysed by 1-deoxy-D-xylulose-5-phosphate synthase: FZ934_01675.
2. 1-Deoxy-D-xylulose 5-phosphate => 2-C-Methyl-D-erythritol 4-phosphate. 2-C-Methyl-D-erythritol 4-phosphate + NADP+ <=> 1-Deoxy-D-xylulose 5-phosphate + NADPH + H+ (R05688, EC 1.1.1.267). Catalysed by 1-deoxy-D-xylulose-5-phosphate reductoisomerase: FZ934_14425.
3. 2-C-Methyl-D-erythritol 4-phosphate => 4-(Cytidine 5'-diphospho)-2-C-methyl-D-erythritol. 2-C-Methyl-D-erythritol 4-phosphate + CTP <=> 4-(Cytidine 5'-diphospho)-2-C-methyl-D-erythritol + Diphosphate (R05633, EC 2.7.7.60). Catalysed by 2-C-methyl-D-erythritol 4-phosphate cytidylyltransferase / 2-C-methyl-D-erythritol 2,4-cyclodiphosphate synthase: FZ934_06135.
4. 4-(Cytidine 5'-diphospho)-2-C-methyl-D-erythritol => 2-Phospho-4-(cytidine 5'-diphospho)-2-C-methyl-D-erythritol. 4-(Cytidine 5'-diphospho)-2-C-methyl-D-erythritol + ATP <=> 2-Phospho-4-(cytidine 5'-diphospho)-2-C-methyl-D-erythritol + ADP (R05634, EC 2.7.1.148). Catalysed by 4-diphosphocytidyl-2-C-methyl-D-erythritol kinase: FZ934_01455.
5. 2-Phospho-4-(cytidine 5'-diphospho)-2-C-methyl-D-erythritol => 2-C-Methyl-D-erythritol 2,4-cyclodiphosphate. 2-Phospho-4-(cytidine 5'-diphospho)-2-C-methyl-D-erythritol <=> 2-C-Methyl-D-erythritol 2,4-cyclodiphosphate + CMP (R05637, EC 4.6.1.12). Catalysed by 2-C-methyl-D-erythritol 4-phosphate cytidylyltransferase / 2-C-methyl-D-erythritol 2,4-cyclodiphosphate synthase: FZ934_06135.
6. 2-C-Methyl-D-erythritol 2,4-cyclodiphosphate => 1-Hydroxy-2-methyl-2-butenyl 4-diphosphate. 2-C-Methyl-D-erythritol 2,4-cyclodiphosphate + 2 Reduced ferredoxin <=> 1-Hydroxy-2-methyl-2-butenyl 4-diphosphate + H2O + 2 Oxidized ferredoxin (R08689, EC 1.17.7.1). Catalysed by (E)-4-hydroxy-3-methylbut-2-enyl-diphosphate synthase: ispG (FZ934_15760). Alternatively: 1-Hydroxy-2-methyl-2-butenyl 4-diphosphate + H2O + Oxidized flavodoxin <=> 2-C-Methyl-D-erythritol 2,4-cyclodiphosphate + Reduced flavodoxin (R10859, EC 1.17.7.3). Catalysed by (E)-4-hydroxy-3-methylbut-2-enyl-diphosphate synthase: ispG.
7. 1-Hydroxy-2-methyl-2-butenyl 4-diphosphate => Isopentenyl diphosphate. 1-Hydroxy-2-methyl-2-butenyl 4-diphosphate + 2 Reduced ferredoxin + 2 H+ <=> Isopentenyl diphosphate + 2 Oxidized ferredoxin + H2O (R05884, EC 1.17.7.4). Catalysed by 4-hydroxy-3-methylbut-2-en-1-yl diphosphate reductase: ispH (FZ934_01840).
8. Isopentenyl diphosphate <=> Dimethylallyl diphosphate. Reaction R01123. No gene is listed for this step.

[C10-C20 isoprenoid biosynthesis, bacteria (module M00364, partly present)]
1. Dimethylallyl diphosphate + Isopentenyl diphosphate => Geranyl diphosphate. Dimethylallyl diphosphate + Isopentenyl diphosphate <=> Diphosphate + Geranyl diphosphate (R01658, EC 2.5.1.1). Catalysed by farnesyl diphosphate synthase: FZ934_15770.
2. Geranyl diphosphate + Isopentenyl diphosphate => trans,trans-Farnesyl diphosphate. Geranyl diphosphate + Isopentenyl diphosphate <=> Diphosphate + trans,trans-Farnesyl diphosphate (R02003, EC 2.5.1.10). Catalysed by farnesyl diphosphate synthase: FZ934_15770.
3. trans,trans-Farnesyl diphosphate + Isopentenyl diphosphate => Geranylgeranyl diphosphate. Reaction R02061. No gene is listed for this step.

[Further reactions]
* Acetyl-CoA <=> Acetoacetyl-CoA. 2 Acetyl-CoA <=> CoA + Acetoacetyl-CoA (R00238, EC 2.3.1.9). Catalysed by acetyl-CoA C-acetyltransferase: FZ934_00190, FZ934_15805, FZ934_27385.
* trans-Anhydromevalonate 5-phosphate => Isopentenyl phosphate. trans-Anhydromevalonate 5-phosphate <=> Isopentenyl phosphate + CO2 (R12895, EC 4.1.1.126). Catalysed by flavin prenyltransferase: FZ934_20250.
* 1-Hydroxy-2-methyl-2-butenyl 4-diphosphate => Dimethylallyl diphosphate. Dimethylallyl diphosphate + 2 Oxidized ferredoxin + H2O <=> 1-Hydroxy-2-methyl-2-butenyl 4-diphosphate + 2 Reduced ferredoxin + 2 H+ (R08210, EC 1.17.7.4). Catalysed by 4-hydroxy-3-methylbut-2-en-1-yl diphosphate reductase: ispH.
* trans,trans-Farnesyl diphosphate => di-trans,poly-cis-Undecaprenyl diphosphate. trans,trans-Farnesyl diphosphate + 8 Isopentenyl diphosphate <=> di-trans,poly-cis-Undecaprenyl diphosphate + 8 Diphosphate (R06447, EC 2.5.1.31). Catalysed by undecaprenyl diphosphate synthase: FZ934_05995.
* trans,trans-Farnesyl diphosphate => all-trans-Octaprenyl diphosphate. trans,trans-Farnesyl diphosphate + 5 Isopentenyl diphosphate <=> all-trans-Octaprenyl diphosphate + 5 Diphosphate (R09248, EC 2.5.1.90). Catalysed by octaprenyl-diphosphate synthase: FZ934_01465.

[Compounds on the reference map, across all species]
Pyruvate; Acetyl-CoA; D-Glyceraldehyde 3-phosphate; Isopentenyl diphosphate; Dimethylallyl diphosphate; Acetoacetyl-CoA; Geranyl diphosphate; Geranylgeranyl diphosphate; (S)-3-Hydroxy-3-methylglutaryl-CoA; (R)-Mevalonate; trans,trans-Farnesyl diphosphate; (R)-5-Phosphomevalonate; (2E,6E)-Farnesol; (R)-5-Diphosphomevalonate; all-trans-Hexaprenyl diphosphate; cis-1,4-Polyisoprene; 2-trans,6-trans-Farnesal; all-trans-Nonaprenyl diphosphate; all-trans-Octaprenyl diphosphate; all-trans-Heptaprenyl diphosphate; Protein C-terminal S-farnesyl-L-cysteine; di-trans,poly-cis-Undecaprenyl diphosphate; Protein C-terminal S-farnesyl-L-cysteine methyl ester; Phytyl diphosphate; ditrans,polycis-Polyprenyl diphosphate; Polyprenol; 2-C-Methyl-D-erythritol 4-phosphate; 4-(Cytidine 5'-diphospho)-2-C-methyl-D-erythritol; 2-Phospho-4-(cytidine 5'-diphospho)-2-C-methyl-D-erythritol; 1-Deoxy-D-xylulose 5-phosphate; 2-C-Methyl-D-erythritol 2,4-cyclodiphosphate; 1-Hydroxy-2-methyl-2-butenyl 4-diphosphate; Isoprene; 2-cis,6-trans-Farnesyl diphosphate; all-trans-Decaprenyl diphosphate; trans,octacis-Decaprenyl diphosphate; Farnesylcysteine; 2-cis,6-cis-Farnesyl diphosphate; tritrans,heptacis-Undecaprenyl diphosphate; trans,polycis-Polyprenyl diphosphate; S-Farnesyl protein; trans,trans-Farnesyl phosphate; Isopentenyl phosphate; (R)-Mevalonate 3-phosphate; (R)-Mevalonate 3,5-bisphosphate; trans-Anhydromevalonate 5-phosphate

[Related pathways]
* Glycolysis / Gluconeogenesis; Ubiquinone and other terpenoid-quinone biosynthesis; Cysteine and methionine metabolism; Carotenoid biosynthesis
